Organism: Arabidopsis thaliana
Source: MapMan bin assignment (PLAZA 5.0)

Genes assigned to this bin (4):
- AT3G13580 (Ribosomal protein L30/L7 family protein)
- AT1G80750 (Ribosomal protein L30/L7 family protein)
- AT2G44120 (Ribosomal protein L30/L7 family protein)
- AT2G01250 (Ribosomal protein L30/L7 family protein)

MapMan bin: Protein biosynthesis > ribosome biogenesis > large ribosomal subunit (LSU) > LSU proteome > component RPL7
Identifier: 17.1.2.1.5
Parent bin: Protein biosynthesis > ribosome biogenesis > large ribosomal subunit (LSU) > LSU proteome
